Homologous recombination - Burkholderia thailandensis E254
KEGG pathway bthe03440
Organism: Burkholderia thailandensis E254 (Prokaryotes > Bacteria > Betaproteobacteria > Burkholderia)
The steps and any description are KEGG's general ones. This genome's genes are matched to them by orthology.
Class: Genetic Information Processing > Replication and repair

Homologous recombination (HR) is essential for the accurate repair of DNA double-strand breaks (DSBs), potentially lethal lesions. HR takes place in the late S-G2 phase of the cell cycle and involves the generation of a single-stranded region of DNA, followed by strand invasion, formation of a Holliday junction, DNA synthesis using the intact strand as a template, branch migration and resolution. It is investigated that RecA/Rad51 family proteins play a central role. The breast cancer susceptibility protein Brca2 and the RecQ helicase BLM (Bloom syndrome mutated) are tumor suppressors that maintain genome integrity, at least in part, through HR.

Genes:
* recJ (BTN_3179): single-stranded-DNA-specific exonuclease RecJ [K07462; EC 3.1.-.-]
* ssb (BTN_1512): single-stranded DNA-binding family protein [K03111]
* recO (BTN_3353): DNA repair protein RecO [K03584]
* recR (BTN_2870): recombination protein RecR [K06187]
* recA (BTN_1651): protein RecA [K03553]
* polA (BTN_5387): DNA polymerase I [K02335; EC 2.7.7.7]
* ruvA (BTN_447): Holliday junction DNA helicase RuvA [K03550]
* ruvB (BTN_448): Holliday junction DNA helicase RuvB [K03551; EC 5.6.2.4]
* ruvC (BTN_446): crossover junction endodeoxyribonuclease RuvC [K01159; EC 3.1.21.10]
* recG (BTN_415): ATP-dependent DNA helicase RecG [K03655; EC 5.6.2.4]
* recB (BTN_2153): exodeoxyribonuclease V, beta subunit [K03582; EC 3.1.11.5]
* recC (BTN_2152): exodeoxyribonuclease V, gamma subunit [K03583; EC 3.1.11.5]
* dnaE (BTN_1994): DNA polymerase III, alpha subunit [K02337; EC 2.7.7.7]
* dnaN (BTN_1127): DNA polymerase III, beta subunit [K02338; EC 2.7.7.7]
* dnaX (BTN_2872): DNA polymerase III, subunit gamma and tau [K02343; EC 2.7.7.7]
* holA (BTN_482): DNA polymerase III, delta subunit [K02340; EC 2.7.7.7]
* holB (BTN_2932): DNA polymerase III, delta' subunit [K02341; EC 2.7.7.7]
* BTN_120: exonuclease, DNA polymerase III, epsilon subunit family domain protein [K02342; EC 2.7.7.7]
* dnaQ (BTN_2218): DNA polymerase III, epsilon subunit [K02342; EC 2.7.7.7]
* BTN_1835: DNA polymerase III chi subunit, HolC family protein [K02339; EC 2.7.7.7]
* priA (BTN_983): primosomal protein N' [K04066; EC 5.6.2.4]
* BTN_2910: putative primosomal replication protein n [K02686]
